Organism: Micromonospora jinlongensis. Proteins placed by automatic annotation (unreviewed entries).

Sub-pathway: D-fructose 6-phosphate from N-acetylneuraminate
Step 3 of 5: N-acylglucosamine-6-phosphate 2-epimerase (EC 5.1.3.9). Genes: nanE (HNR22_005588, A0A7Y9X601)
  an N-acyl-D-glucosamine 6-phosphate = an N-acyl-D-mannosamine 6-phosphate [RHEA:23932]

Pathway: N-acetylneuraminate degradation (amino-sugar metabolism) in Micromonospora jinlongensis.
